Organism: Sphingomonas aurantiaca. Proteins placed by automatic annotation (unreviewed entries).

Sub-pathway: glycolate from 2-phosphoglycolate
Step 1 of 1: phosphoglycolate phosphatase (EC 3.1.3.18). Genes: C8J26_2253 (A0A2T5GMJ1)
  2-phosphoglycolate + H2O = glycolate + phosphate [RHEA:14369]

Pathway: glycolate biosynthesis (organic acid metabolism) in Sphingomonas aurantiaca.
